RPGRIP1
Organism: Homo sapiens
Evidence: text mining, prediction, high-throughput screens or automatic expansion of pathway diagrams; not curated as such by hand
Identifier: Q96KN7
Protein name: X-linked retinitis pigmentosa GTPase regulator-interacting protein 1

Text-mined or predicted regulation:
- Transcription factors without a cited paper, each regulates transcription of RPGRIP1: CEBPA, FOS, GATA3, HNF4A, PRDM14, SPI1, TFAP2C [PAZAR, DoRothEA confidence D]; FOXA1 [HOCOMOCO, JASPAR, PAZAR, DoRothEA confidence C]